Peptidoglycan biosynthesis in Halomonas shengliensis

Class: Cell wall biogenesis. Proteins placed by automatic annotation (unreviewed entries).

Member: D-alanine--D-alanine ligase (EC 6.3.2.4). Genes: ddl (SAMN04487957_1086, A0A1H0KIZ8)
  2 D-alanine + ATP = D-alanyl-D-alanine + ADP + phosphate + H(+) [RHEA:11224]
Member: UDP-N-acetylmuramate dehydrogenase (EC 1.3.1.98). Genes: murB (SAMN04487957_11175, A0A1H0M929)
  UDP-N-acetyl-alpha-D-muramate + NADP(+) = UDP-N-acetyl-3-O-(1-carboxyvinyl)-alpha-D-glucosamine + NADPH + H(+) [RHEA:12248]
Member: glutamate racemase (EC 5.1.1.3). Genes: murI (SAMN04487957_108114, A0A1H0KUX6)
  L-glutamate = D-glutamate [RHEA:12813]
Member: UDP-N-acetylmuramoyl-L-alanine--D-glutamate ligase (EC 6.3.2.9). Genes: murD (SAMN04487957_10810, A0A1H0KK02)
  UDP-N-acetyl-alpha-D-muramoyl-L-alanine + D-glutamate + ATP = UDP-N-acetyl-alpha-D-muramoyl-L-alanyl-D-glutamate + ADP + phosphate + H(+) [RHEA:16429]
Member: UDP-N-acetylglucosamine 1-carboxyvinyltransferase (EC 2.5.1.7). Genes: murA (SAMN04487957_10836, A0A1H0KM68)
  phosphoenolpyruvate + UDP-N-acetyl-alpha-D-glucosamine = UDP-N-acetyl-3-O-(1-carboxyvinyl)-alpha-D-glucosamine + phosphate [RHEA:18681]
Member: UDP-N-acetylmuramate--L-alanine ligase (EC 6.3.2.8). Genes: murC (SAMN04487957_1087, A0A1H0KJ79)
  UDP-N-acetyl-alpha-D-muramate + L-alanine + ATP = UDP-N-acetyl-alpha-D-muramoyl-L-alanine + ADP + phosphate + H(+) [RHEA:23372]
Member: UDP-N-acetylmuramoyl-L-alanyl-D-glutamate--2,6-diaminopimelate ligase (EC 6.3.2.13). Genes: murE (SAMN04487957_10813, A0A1H0KJJ8)
  UDP-N-acetyl-alpha-D-muramoyl-L-alanyl-D-glutamate + meso-2,6-diaminopimelate + ATP = UDP-N-acetyl-alpha-D-muramoyl-L-alanyl-gamma-D-glutamyl-meso-2,6-diaminopimelate + ADP + phosphate + H(+) [RHEA:23676]
Member: peptidoglycan glycosyltransferase (EC 2.4.99.28). Genes: SAMN04487957_10276 (A0A1H0EJ89), mtgA (SAMN04487957_10495, A0A1H0HB31), mrdB (SAMN04487957_105206, A0A1H0IP50), ftsW (SAMN04487957_1089, A0A1H0KJD8)
  [GlcNAc-(1->4)-Mur2Ac(oyl-L-Ala-gamma-D-Glu-L-Lys-D-Ala-D-Ala)](n)-di-trans,octa-cis-undecaprenyl diphosphate + beta-D-GlcNAc-(1->4)-Mur2Ac(oyl-L-Ala-gamma-D-Glu-L-Lys-D-Ala-D-Ala)-di-trans,octa-cis-undecaprenyl diphosphate = [GlcNAc-(1->4)-Mur2Ac(oyl-L-Ala-gamma-D-Glu-L-Lys-D-Ala-D-Ala)](n+1)-di-trans,octa-cis-undecaprenyl diphosphate + di-trans,octa-cis-undecaprenyl diphosphate + H(+) [RHEA:23708]
Member: UDP-N-acetylmuramoyl-tripeptide--D-alanyl-D-alanine ligase (EC 6.3.2.10). Genes: murF (SAMN04487957_10812, A0A1H0KKA3)
  D-alanyl-D-alanine + UDP-N-acetyl-alpha-D-muramoyl-L-alanyl-gamma-D-glutamyl-meso-2,6-diaminopimelate + ATP = UDP-N-acetyl-alpha-D-muramoyl-L-alanyl-gamma-D-glutamyl-meso-2,6-diaminopimeloyl-D-alanyl-D-alanine + ADP + phosphate + H(+) [RHEA:28374]
Member: phospho-N-acetylmuramoyl-pentapeptide-transferase (EC 2.7.8.13). Genes: mraY (SAMN04487957_10811, A0A1H0KK58)
  UDP-N-acetyl-alpha-D-muramoyl-L-alanyl-gamma-D-glutamyl-meso-2,6-diaminopimeloyl-D-alanyl-D-alanine + di-trans,octa-cis-undecaprenyl phosphate = di-trans,octa-cis-undecaprenyl diphospho-N-acetyl-alpha-D-muramoyl-L-alanyl-D-glutamyl-meso-2,6-diaminopimeloyl-D-alanyl-D-alanine + UMP [RHEA:28386]
Member: undecaprenyldiphospho-muramoylpentapeptide beta-N-acetylglucosaminyltransferase (EC 2.4.1.227). Genes: murG (SAMN04487957_1088, A0A1H0KJA8)
  di-trans,octa-cis-undecaprenyl diphospho-N-acetyl-alpha-D-muramoyl-L-alanyl-D-glutamyl-meso-2,6-diaminopimeloyl-D-alanyl-D-alanine + UDP-N-acetyl-alpha-D-glucosamine = di-trans,octa-cis-undecaprenyl diphospho-[N-acetyl-alpha-D-glucosaminyl-(1->4)]-N-acetyl-alpha-D-muramoyl-L-alanyl-D-glutamyl-meso-2,6-diaminopimeloyl-D-alanyl-D-alanine + UDP + H(+) [RHEA:31227]
Other members. Genes: SAMN04487957_104175 (A0A1H0HHL0), mrdA (SAMN04487957_105205, A0A1H0IPD7), SAMN04487957_105221 (A0A1H0IQC2), SAMN04487957_105209 (A0A1H0IQK6), SAMN04487957_105219 (A0A1H0IQP9), ftsI (SAMN04487957_10814, A0A1H0KJM9), murJ (SAMN04487957_11323, A0A1H0MS38), SAMN04487957_11419 (A0A1H0N382)
